# Mismatch repair - Renibacterium salmoninarum
KEGG pathway rsa03430
Organism: Renibacterium salmoninarum (Prokaryotes > Bacteria > Actinomycetota > Renibacterium)
The steps and any description are KEGG's general ones. This genome's genes are matched to them by orthology.
Class: Genetic Information Processing > Replication and repair

DNA mismatch repair (MMR) is a highly conserved biological pathway that plays a key role in maintaining genomic stability. MMR corrects DNA mismatches generated during DNA replication, thereby preventing mutations from becoming permanent in dividing cells. MMR also suppresses homologous recombination and was recently shown to play a role in DNA damage signaling. Defects in MMR are associated with genome-wide instability, predisposition to certain types of cancer including HNPCC, resistance to certain chemotherapeutic agents, and abnormalities in meiosis and sterility in mammalian systems. The Escherichia coli MMR pathway has been extensively studied and is well characterized. In E. coli, the mismatch-activated MutS-MutL-ATP complex licenses MutH to incise the nearest unmethylated GATC sequence. UvrD and an exonuclease generate a gap. This gap is filled by pol III and DNA ligase. The GATC sites are then methylated by Dam. Several human MMR proteins have been identified based on their homology to E. coli MMR proteins. These include human homologs of MutS and MutL. Although E. coli MutS and MutL proteins are homodimers, human MutS and MutL homologs are heterodimers. The role of hemimethylated dGATC sites as a signal for strand discrimination is not conserved from E. coli to human. Human MMR is presumed to be nick-directed in vivo, and is thought to discriminate daughter and template strands using a strand-specific nick.

Genes:
  RSal33209_0349: DNA helicase II [K03657; EC 5.6.2.4]
  RSal33209_1238: superfamily I DNA and RNA helicase [K03657; EC 5.6.2.4]
  RSal33209_1235: ATP-dependent DNA helicase [K03657; EC 5.6.2.4]
  RSal33209_1154: exodeoxyribonuclease VII large subunit [K03601; EC 3.1.11.6]
  RSal33209_1153: exodeoxyribonuclease VII small subunit [K03602; EC 3.1.11.6]
  RSal33209_3526: single-strand DNA binding protein [K03111]
  RSal33209_3299: single-strand DNA binding protein [K03111]
  RSal33209_2481: DNA polymerase III alpha subunit [K02337; EC 2.7.7.7]
  RSal33209_0002: DNA polymerase III, beta chain [K02338; EC 2.7.7.7]
  RSal33209_3356: DNA polymerase III subunit gamma/tau [K02343; EC 2.7.7.7]
  RSal33209_1936: DNA polymerase III, delta subunit [K02340; EC 2.7.7.7]
  RSal33209_0397: DNA polymerase III, delta' subunit [K02341; EC 2.7.7.7]
  RSal33209_1484: DNA polymerase III alpha subunit [K02342; EC 2.7.7.7]
  RSal33209_1232: DNA polymerase III, epsilon chain [K02342; EC 2.7.7.7]
  RSal33209_2942: NAD-dependent DNA ligase [K01972; EC 6.5.1.2]
